MapMan bin: Protein biosynthesis > ribosome biogenesis > small ribosomal subunit (SSU) > SSU processome > pre-40S ribosomal subunit nuclear export > export factor (Dim2)
Species: Brachypodium distachyon
Database: MapMan bin assignment (PLAZA 5.0)
Identifier: 17.1.3.2.2.2
Parent bin: Protein biosynthesis > ribosome biogenesis > small ribosomal subunit (SSU) > SSU processome > pre-40S ribosomal subunit nuclear export

Genes assigned to this bin (1):
- LOC100830709 (RNA-binding protein pno1)
